2742142.6 (emmamglass/ProbioticsAndWomensHealth): Valine, leucine and isoleucine biosynthesis
Organism: Staphylococcus singaporensis
16 reactions and 10 genes.
The model file names no subsystems; reactions are grouped by the subsystem or pathway that their identifiers have in BiGG, VMH, KEGG or MetaCyc, so a group may be only a fragment of its pathway.
Identifiers like sau:SA1864 are KEGG genes, often of other species, which seem to stand in for this genome's matching genes.

1. (R)-2-Methylmalate Hydro-Lyase (rxn32196_c), EC 4.2.1.35
   D-Citramalate <-> H2O + Citraconate  (cytosol)
   Genes: sau:SA1864 or suh:SAMSHR1132_18830

2. 2-methylmaleate hydratase (rxn33387_c)
   Citraconate + H2O <-> D-erythro-3-Methylmalate  (cytosol)
   Genes: sau:SA1864 or suh:SAMSHR1132_18830

3. (2R,3S)-3-methylmalate:NAD+ oxidoreductase (rxn32091_c), EC 1.1.1.85
   NAD + D-erythro-3-Methylmalate -> NADH + CO2 + 2-Oxobutyrate  (cytosol)
   Genes: suh:SAMSHR1132_18800

4. Acetolactate Synthase (rxn27667_c), EC 2.2.1.6
   Pyruvate + H+ + 2-Oxobutyrate <-> CO2 + 2-Aceto-2-hydroxybutanoate  (cytosol)
   Genes: sar:SAR2297 or sau:SA1860 or suh:SAMSHR1132_18760

5. (S)-2-Aceto-2-hydroxybutanoate:NADP+ oxidoreductase (isomerizing) (rxn32798_c), EC 1.1.1.86, 5.4.99.3
   2-Aceto-2-hydroxybutanoate <-> (R)-3-Hydroxy-3-methyl-2-oxopentanoate  (cytosol)
   Genes: suh:SAMSHR1132_18780

6. (R)-2,3-Dihydroxy-3-methylpentanoate:NADP+ oxidoreductase (rxn31982_c), EC 1.1.1.86
   2,3-Dihydroxy-3-methylvalerate + NADP <-> NADPH + H+ + (R)-3-Hydroxy-3-methyl-2-oxopentanoate  (cytosol)
   Genes: suh:SAMSHR1132_18780

7. Isopropylmalate Isomerase (rxn33015_c), EC 4.2.1.33
   3-Isopropylmalate <-> H2O + 2-Isopropylmaleate  (cytosol)
   Genes: sau:SA1864 or suh:SAMSHR1132_18830

8. Isopropylmalate Isomerase (rxn27543_c), EC 4.2.1.33
   2-Isopropylmalate <-> 2-Isopropylmaleate + H2O  (cytosol)
   Genes: sau:SA1864 or suh:SAMSHR1132_18830

9. (S)-2-acetolactate pyruvate-lyase (carboxylating) (rxn30334_c), EC 2.2.1.6, 4.1.3.18
   2 Pyruvate + H+ -> CO2 + (2S)-2-hydroxy-2-methyl-3-oxobutanoate  (cytosol)
   Genes: sar:SAR2297 or sau:SA1860 or suh:SAMSHR1132_18760

10. (R)-2,3-Dihydroxy-3-methylbutanoate:NADP+ oxidoreductase (isomerizing) (rxn35351_c), EC 1.1.1.86
   NADPH + H+ + (2S)-2-hydroxy-2-methyl-3-oxobutanoate <-> (2R)-2,3-dihydroxy-3-methylbutanoate + NADP  (cytosol)
   Genes: suh:SAMSHR1132_18780

11. (R)-2,3-Dihydroxy-3-methylbutanoate hydro-lyase (rxn35527_c), EC 4.2.1.9
   (2R)-2,3-dihydroxy-3-methylbutanoate -> H2O + 3-Methyl-2-oxobutanoate  (cytosol)
   Genes: suh:SAMSHR1132_18750

12. 2-Isopropylmalate Synthase (rxn30151_c), EC 2.3.3.13, 4.1.3.12
   3-Methyl-2-oxobutanoate + H2O + Acetyl-CoA -> CoA + H+ + 2-Isopropylmalate  (cytosol)
   Genes: sux:SAEMRSA15_08060 or suh:SAMSHR1132_18790

13. (S)-2-Acetolactate methylmutase (rxn32500_c), EC 1.1.1.86, 5.4.99.3
   (2S)-2-hydroxy-2-methyl-3-oxobutanoate <-> 2-Oxo-3-hydroxyisovalerate  (cytosol)
   Genes: suh:SAMSHR1132_18780

14. (R)-2,3-Dihydroxy-3-methylbutanoate:NADP+ oxidoreductase (rxn31783_c), EC 1.1.1.86
   NADP + 2,3-Dihydroxy-isovalerate <-> NADPH + H+ + 2-Oxo-3-hydroxyisovalerate  (cytosol)
   Genes: suh:SAMSHR1132_18780

15. Dihydroxy-Acid Dehydratase (rxn27818_c), EC 4.2.1.9
   2,3-Dihydroxy-3-methylvalerate -> H2O + 3MOP  (cytosol)
   Genes: suh:SAMSHR1132_18750

16. (2R,3S)-3-isopropylmalate:NAD+ oxidoreductase (rxn37956_c), EC 1.1.1.85
   NAD + 3-Isopropylmalate <-> 2-isopropyl-3-oxosuccinate + NADH + H+  (cytosol)
   Genes: suh:SAMSHR1132_18800